Organism: Miscanthus sinensis
Source: MapMan bin assignment (PLAZA 5.0)

Genes assigned to this bin (2):
- Misin13G075400
- Misin07G153300

MapMan bin: Protein translocation > nucleus > nucleocytoplasmic transport > nuclear pore complex (NPC) > outer ring > scaffold nucleoporin (NUP43)
Identifier: 23.5.1.1.1.6
Parent bin: Protein translocation > nucleus > nucleocytoplasmic transport > nuclear pore complex (NPC) > outer ring
